Lipids in Pseudarthrobacter sulfonivorans Ar51
Subsystem of EMBL GEMs Pseudarthrobacter sulfonivorans Ar51, a genome-scale metabolic model of Pseudarthrobacter sulfonivorans Ar51. It holds 5 reactions and 5 genes.
The model file names no subsystems; reactions are grouped by the subsystem or pathway that their identifiers have in BiGG, VMH, KEGG or MetaCyc, so a group may be only a fragment of its pathway.

reaction | equation | compartment | EC | gene rule | PMID
Acetyl CoA C acyltransferase  decanoyl CoA | Acetyl-CoA + Decanoyl CoA <-> 3-Oxododecanoyl-CoA + CoA | cytosol | 2.3.1.16 | WP_058929093.1 | -
Acetyl CoA C acyltransferase  dodecanoyl CoA | Acetyl-CoA + Dodecanoyl CoA n C120CoA <-> 3-Oxotetradecanoyl-CoA + CoA | cytosol | - | WP_058929093.1 | -
Acyl CoA dehydrogenase  2 methylbutnoyl CoA | O2 + 2 2-Methylbutanoyl-CoA -> 2 H2O + 2 Trans-2-Methylbut-2-enoyl-CoA | cytosol | 1.3.99.2 | WP_058929103.1 or WP_058932477.1 | -
Acyl CoA dehydrogenase  decanoyl CoA | NAD+ + Decanoyl CoA <-> Trans-Dec-2-enoyl-CoA + H+ + NADH | cytosol | 1.1.1, 1.3.99.3 | WP_058929104.1 or WP_058929218.1 | -
Acyl CoA dehydrogenase  dodecanoyl CoA | NAD+ + Dodecanoyl CoA n C120CoA <-> H+ + NADH + Trans Dodec 2 enoyl CoA | cytosol | - | WP_058929104.1 or WP_058929218.1 | -

Genes: WP_058929093.1, WP_058929103.1, WP_058932477.1, WP_058929104.1, WP_058929218.1